Lyases: carbon-carbon lyases (EC 4.1) in the metabolic network rhea_CHICK of Gallus gallus (Chicken)

- ornithine decarboxylase: putrescine + CO2 <=> H(+) + L-ornithine [generic compartment 1]. Genes: ODC. EC 4.1.1.17
- phosphoribosylaminoimidazole carboxylase: 5-amino-1-(5-phospho-beta-D-ribosyl)imidazole + CO2 <=> H(+) + 5-amino-1-(5-phospho-D-ribosyl)imidazole-4-carboxylate [generic compartment 1]. Genes: PAICS. EC 4.1.1.21
- hydroxymethylglutaryl-CoA lyase: (3S)-3-hydroxy-3-methylglutaryl-CoA <=> acetyl-CoA + acetoacetate [generic compartment 1]. Genes: HMGCL. EC 4.1.3.4
- D-dopachrome decarboxylase: CO2 + 5,6-dihydroxyindole <=> H(+) + D-dopachrome [generic compartment 1]. Genes: DDTL. EC 4.1.1.84
- N-acetylneuraminate lyase: aldehydo-N-acetyl-D-mannosamine + pyruvate <=> aceneuramate [generic compartment 1]. Genes: NPL. EC 4.1.3.3
- ethylmalonyl-CoA decarboxylase: butanoyl-CoA + CO2 <=> H(+) + (2R)-ethylmalonyl-CoA [generic compartment 1]. Genes: ECHDC1. EC 4.1.1.94
- ethylmalonyl-CoA decarboxylase: (2S)-ethylmalonyl-CoA + H(+) <=> butanoyl-CoA + CO2 [generic compartment 1]. Genes: ECHDC1. EC 4.1.1.94
- phosphoenolpyruvate carboxykinase (GTP): GDP + CO2 + phosphoenolpyruvate <=> GTP + oxaloacetate [generic compartment 1]. Genes: PCK1 or PCK2. EC 4.1.1.32
- ethylmalonyl-CoA decarboxylase: propanoyl-CoA + CO2 <=> (S)-methylmalonyl-CoA + H(+) [generic compartment 1]. Genes: ECHDC1. EC 4.1.1.94
- fructose-bisphosphate aldolase: beta-D-fructose 1,6-bisphosphate <=> D-glyceraldehyde 3-phosphate + dihydroxyacetone phosphate [generic compartment 1]. Genes: ALDOB or ALDOC. EC 4.1.2.13
- glutamate decarboxylase: CO2 + 4-aminobutanoate <=> H(+) + L-glutamate [generic compartment 1]. Genes: GLUL. EC 4.1.1.15
